Cellular respiration > oxidative phosphorylation > cytochrome c > CCM cytochrome c maturation system (system I) > CcmABC complex > ATP-binding component CcmA
Cenchrus purpureus, MapMan bin assignment (PLAZA 5.0)

Identifier: 2.4.4.2.1.1
Parent bin: Cellular respiration > oxidative phosphorylation > cytochrome c > CCM cytochrome c maturation system (system I) > CcmABC complex

Genes assigned to this bin (3):
- GWHGAORA021283
- GWHGAORA063215
- GWHGAORA063230
